XMP biosynthesis via de novo pathway in Thermotoga petrophila RKU-1

Class: Purine metabolism. Proteins placed by automatic annotation (unreviewed entries).

Sub-pathway: XMP from IMP
Step 1 of 1: IMP dehydrogenase (EC 1.1.1.205). Genes: guaB (Tpet_1436, A5IMM6)
  IMP + NAD(+) + H2O = XMP + NADH + H(+) [RHEA:11708]
